L-tyrosine biosynthesis II

Organism: Daucus carota subsp. Sativus
Source: CarrotCyc enzyme list, placed on PMN pathways by enzyme name (computationally predicted pathway/genome database)

Identifier: PWY-3461
Synonyms: pretyrosine pathway
Pathway class: L-tyrosine Biosynthesis
Part of: superpathway of L-phenylalanine and L-tyrosine biosynthesis
Linked pathways: chorismate -> chorismate biosynthesis I
Evidence in the reference record: computational

Summary (from the reference record of this pathway):
The three aromatic amino acids, tryptophan, tyrosine, and phenylalanine, derived from the common precursor chorismate, are not only constituents of proteins but also precursors of many secondary metabolites found in plants. There are two possible routes to synthesize tyrosine from the intermediate prephenate: via arogenate by the activity of prephenate aminotransferase or via p-hydroxyphenylpyruvate by the activity of prephenate dehydrogenase. The p-hydroxyphenylpyruvate route has been confirmed in many microorganisms including E.coli and yeast. However, compiling evidence suggests that many plants employ the arogenate route. The alternative p-hydroxyphenylpyruvate route cannot be completely ruled out for plants based on the facts: 1) early studies detected prephenate dehydrogenase activity in mung bean shoots[PMID 4379953], 2) the Arabidopsis arogenate dehydrogenase TyrAAT2 presents a weak prephenate dehydrogenase activity[PMID 12354106], even though the high Km for prephenate and low specific activity of prephenate dehydrogenase reaction indicates the reaction is unlikely physiologically significant. The two alternative routes have been reported co-exist in many other microorganisms. Arogenate is the branch-point and the immediate precursor for the synthesis of both tyrosine and phenylalanine. Arogenate dehydrogenase is the key enzyme channeling arogenate towards tyrosine synthesis. Its activity is strongly feedback inhibited by tyrosine. The Arabidopsis arogenate dehydrogenase is strictly NADP-dependent, whereas the maize enzyme is strictly NAD-dependent[PMID 12354106].

Reaction steps:
1. chorismate => prephenate (EC 5.4.99.5; CHORISMATEMUT-RXN)
   enzyme: chorismate mutase, encoded by DCAR_005556, DCAR_025402, DCAR_022859
2. prephenate + L-glutamate <=> L-arogenate + 2-oxoglutarate (EC 2.6.1.79; PREPHENATE-TRANSAMINE-RXN)
   no enzyme is linked to this step in the database
3. L-arogenate + NADP+ => L-tyrosine + CO2 + NADPH (EC 1.3.1.78; RXN-5682)
   enzyme: arogenate dehydrogenase, encoded by DCAR_014910

Genes (4): DCAR_005556, DCAR_025402, DCAR_022859, DCAR_014910
